Organism: Oryza officinalis

Inferred computationally, by protein orthology, from the curated rice pathway; names of forms and residue numbers follow that pathway's proteins.

Steps in order:

1. Conversion of 3-hydroxy-isobutyryl-CoA to 3-hydroxy-isobutyrate
H2O + 3-hydroxy-isobutyryl-CoA -> 3-hydroxy-isobutyrate + CoA-SH
Takes place in: mitochondrial matrix
Catalyst: Homologues of Hydroxyisobutyryl-CoA hydrolase, 3-hydroxyisobutyryl-CoA hydrolase activity (EC 3.1.2.4)
Where:
  3-hydroxy-isobutyryl-CoA = 3-hydroxy-2-methylpropanoyl-CoA
  3-hydroxy-isobutyrate = 3-hydroxyisobutyric acid
  CoA-SH = coenzyme A(4-)
  Homologues of Hydroxyisobutyryl-CoA hydrolase = any of OfLcomp11171_c0_seq2, OfLcomp11171_c0_seq1, OfLcomp3027_c1_seq1, OfLcomp3027_c1_seq2
Leads to: step 2

2. Conversion of 3-hydroxy-isobutyrate to methylmalonate-semialdehyde
3-hydroxy-isobutyrate + NAD+ -> NADH + methylmalonate-semialdehyde
Takes place in: mitochondrial matrix
Catalyst: Homologues of 3-hydroxyisobutyrate dehydrogenase [mitochondrial inner membrane], 3-hydroxyisobutyrate dehydrogenase activity (EC 1.1.1.31)
Where:
  methylmalonate-semialdehyde = (S)-methylmalonate semialdehyde
  Homologues of 3-hydroxyisobutyrate dehydrogenase = any of OfLcomp11853_c0_seq3, OfLcomp11853_c0_seq6, OfLcomp11853_c0_seq11, OfLcomp11853_c0_seq10, OfLcomp11853_c0_seq9, OfLcomp32155_c0_seq1, OfLcomp11853_c0_seq12, OfLcomp11853_c0_seq4, OfLcomp11853_c0_seq2

3. Conversion of L-Val to KIV
2OG + L-Val -> KIV + L-Glu
Takes place in: mitochondrial matrix
Catalyst: Homologues of Branched-chain amino acid aminotransferase, branched-chain-amino-acid:2-oxoglutarate transaminase activity (EC 2.6.1.42)
Where:
  2OG = 2-oxoglutarate(2-)
  L-Val = L-valine zwitterion
  KIV = 3-methyl-2-oxobutanoate
  L-Glu = L-glutamate(1-)
  Homologues of Branched-chain amino acid aminotransferase = any of OfLcomp17349_c0_seq1, OfLcomp17349_c0_seq2, OfLcomp17349_c0_seq4, OfLcomp12336_c0_seq2, OfLcomp12336_c0_seq1, OfLcomp17349_c0_seq3
Leads to: step 4

4. Conversion of KIV to ISB-CoA
CoA-SH + KIV + NAD+ -> CO2 + ISB-CoA + NADH
Takes place in: mitochondrial matrix
Catalyst: 2-oxoisovalerate dehydrogenase, obsolete branched-chain alpha-keto acid dehydrogenase activity (EC 1.2.1.25)
Where:
  ISB-CoA = isobutyryl-CoA(4-)
  2-oxoisovalerate dehydrogenase = complex of Homologues of 2-oxoisovalerate dehydrogenase alpha subunit, Ghost homologue of Branched-chain alpha-keto acid decarboxylase E1 beta subunit
  Homologues of 2-oxoisovalerate dehydrogenase alpha subunit = any of OfLcomp3339_c0_seq3, OfLcomp3339_c0_seq4, OfLcomp3339_c0_seq1, OfLcomp3339_c0_seq2

Members (23): OfLcomp11171_c0_seq1, OfLcomp11171_c0_seq2, OfLcomp11853_c0_seq10, OfLcomp11853_c0_seq11, OfLcomp11853_c0_seq12, OfLcomp11853_c0_seq2, OfLcomp11853_c0_seq3, OfLcomp11853_c0_seq4, OfLcomp11853_c0_seq6, OfLcomp11853_c0_seq9, OfLcomp12336_c0_seq1, OfLcomp12336_c0_seq2, OfLcomp17349_c0_seq1, OfLcomp17349_c0_seq2, OfLcomp17349_c0_seq3, OfLcomp17349_c0_seq4, OfLcomp3027_c1_seq1, OfLcomp3027_c1_seq2, OfLcomp32155_c0_seq1, OfLcomp3339_c0_seq1, OfLcomp3339_c0_seq2, OfLcomp3339_c0_seq3, OfLcomp3339_c0_seq4

These steps make up the pathway: Valine degradation
Plant Reactome R-OOF-1119479; GO: L-valine catabolic process (GO:0006574)

Parent pathway: Amino acid catabolism